MapMan bin: Nutrient uptake > metal homeostasis > iron > iron storage > iron transporter (PIC)
Species: Dioscorea dumetorum
Database: MapMan bin assignment (PLAZA 5.0)
Identifier: 25.4.2.4.2
Parent bin: Nutrient uptake > metal homeostasis > iron > iron storage

Genes assigned to this bin (2):
- DDU474G0010
- DDU775G0335
